AGORA2 Bacteroides clarus ERR2230074: Glycine, serine, alanine, and threonine metabolism
Organism: Bacteroides clarus ERR2230074
16 reactions and 18 genes.

1. aspartate kinase, irreversible
   L-aspartate + ATP -> 4-Phospho-L-aspartate + ADP  (cytosol)
   Genes: ERR2230074.contigs.RAST.CDS.2280 or ERR2230074.contigs.RAST.CDS.544 or ERR2230074.contigs.RAST.CDS.470

2. aspartate-semialdehyde dehydrogenase, EC 1.2.1.11
   L-Aspartate 4-semialdehyde + Nicotinamide adenine dinucleotide phosphate + hydrogenphosphate <-> 4-Phospho-L-aspartate + proton + Nicotinamide adenine dinucleotide phosphate - reduced  (cytosol)
   Genes: ERR2230074.contigs.RAST.CDS.1573

3. Choline sulfate sulfohydrolase, EC 3.1.6.6
   Choline sulfate + Water -> Choline + proton + sulfate  (cytosol)
   Genes: ERR2230074.contigs.RAST.CDS.1617 or ERR2230074.contigs.RAST.CDS.1123

4. homoserine dehydrogenase (NADH), EC 1.1.1.3
   L-homoserine + Nicotinamide adenine dinucleotide <-> L-Aspartate 4-semialdehyde + proton + Nicotinamide adenine dinucleotide - reduced  (cytosol)
   Genes: ERR2230074.contigs.RAST.CDS.544

5. homoserine dehydrogenase (NADPH), EC 1.1.1.3
   L-homoserine + Nicotinamide adenine dinucleotide phosphate <-> L-Aspartate 4-semialdehyde + proton + Nicotinamide adenine dinucleotide phosphate - reduced  (cytosol)
   Genes: ERR2230074.contigs.RAST.CDS.544

6. 3-Phospho-D-glycerateNAD+ 2-oxidoreductase, EC 1.1.1.95
   3-Phospho-D-glycerate + Nicotinamide adenine dinucleotide <-> 3-phosphonatooxypyruvate(3-) + proton + Nicotinamide adenine dinucleotide - reduced  (cytosol)
   Genes: ERR2230074.contigs.RAST.CDS.661

7. Phosphoserine Transaminase, EC 2.6.1.52
   3-phosphonatooxypyruvate(3-) + L-glutamate -> 2-Oxoglutarate + O-Phospho-L-serine  (cytosol)
   Genes: ERR2230074.contigs.RAST.CDS.662

8. Phosphoserine Phosphatase (L-Serine), EC 3.1.3.3
   Water + O-Phospho-L-serine -> hydrogenphosphate + L-serine  (cytosol)
   Genes: ERR2230074.contigs.RAST.CDS.2576

9. Glycine Hydroxymethyltransferase, Reversible, EC 2.1.2.1
   L-serine + 5,6,7,8-Tetrahydrofolate <-> Glycine + Water + 5,10-Methylenetetrahydrofolate  (cytosol)
   Genes: ERR2230074.contigs.RAST.CDS.2472

10. glycine-cleavage complex, EC 1.4.4.2
   Glycine + proton + Lipoylprotein -> S-Aminomethyldihydrolipoylprotein + Carbon dioxide  (cytosol)
   Genes: ERR2230074.contigs.RAST.CDS.647

11. glycine cleavage complex, EC 2.1.2.10
   S-Aminomethyldihydrolipoylprotein + 5,6,7,8-Tetrahydrofolate -> Dihydrolipolprotein + 5,10-Methylenetetrahydrofolate + Ammonium  (cytosol)
   Genes: ERR2230074.contigs.RAST.CDS.1769 and ERR2230074.contigs.RAST.CDS.2377

12. glycine-cleavage complex, EC 1.8.1.4
   Dihydrolipolprotein + Nicotinamide adenine dinucleotide -> proton + Lipoylprotein + Nicotinamide adenine dinucleotide - reduced  (cytosol)
   Genes: ERR2230074.contigs.RAST.CDS.1587 or (ERR2230074.contigs.RAST.CDS.647 and ERR2230074.contigs.RAST.CDS.1769) or unknown genes and ERR2230074.contigs.RAST.CDS.1769)

13. glycine C-acetyltransferase, EC 2.3.1.29
   Acetyl-CoA + Glycine <-> L-2-amino-3-oxobutanoic acid + Coenzyme A  (cytosol)
   Genes: ERR2230074.contigs.RAST.CDS.444

14. Threonine Aldolase, EC 4.1.2.5
   L-threonine <-> Acetaldehyde + Glycine  (cytosol)
   Genes: ERR2230074.contigs.RAST.CDS.392

15. Threonine Synthase, EC 4.2.3.1
   Water + O-phosphonato-L-homoserine(2-) -> hydrogenphosphate + L-threonine  (cytosol)
   Genes: ERR2230074.contigs.RAST.CDS.546

16. L-threonine dehydrogenase, EC 1.1.1.103
   Nicotinamide adenine dinucleotide + L-threonine -> L-2-amino-3-oxobutanoic acid + proton + Nicotinamide adenine dinucleotide - reduced  (cytosol)
   Genes: ERR2230074.contigs.RAST.CDS.442